Bacterial cellulose biosynthesis in Paraburkholderia tuberum

Class: Glycan metabolism. Proteins placed by automatic annotation (unreviewed entries).

Member: cellulose synthase (UDP-forming) (EC 2.4.1.12). Genes: SAMN05445850_4076 (A0A1H1J4A1), SAMN05445850_4250 (A0A1H1J6B3)
  [(1->4)-beta-D-glucosyl](n) + UDP-alpha-D-glucose = [(1->4)-beta-D-glucosyl](n+1) + UDP + H(+) [RHEA:19929]
Other members. Genes: SAMN05445850_2396 (A0A1H1FEW4), SAMN05445850_4077 (A0A1H1J342), SAMN05445850_4079 (A0A1H1J358), SAMN05445850_4248 (A0A1H1J6E2), SAMN05445850_4247 (A0A1H1J6H8), SAMN05445850_4249 (A0A1H1J7P7)
